Biosynthesis of antibiotics in Saccharomyces cerevisiae S288C (part 3 of 4)
Subsystem of PanModelwithfullOG (Yeast-Species-GEMs, pan), a genome-scale metabolic model of Saccharomyces cerevisiae S288C. It holds 279 reactions and 564 genes.

149. glycine-cleavage complex (lipoamide), EC 1.4.4.2, 1.8.1.4, 2.1.2.10
   H+ + L-glycine + lipoamide -> CO2 + S(8)-aminomethyldihydrolipoamide  (mitochondrion)
   Genes: (GCV3 and GCV1 and LPD1 and Hanseniaspora_vinae@Seq_2950) or (GCV3 and GCV1 and LPD1 and Lachancea_waltii@Seq_272) or (GCV3 and GCV1 and LPD1 and GCV2) or (GCV3 and GCV1 and LPD1 and yHAB155_Kazachstania_spencerorum@Seq_3771) or (GCV3 and GCV1 and yHMPu5000034631_Martiniozyma_abiesophila@Seq_9182 and Hanseniaspora_vinae@Seq_2950) or (GCV3 and GCV1 and yHMPu5000034631_Martiniozyma_abiesophila@Seq_9182 and Lachancea_waltii@Seq_272) or (GCV3 and GCV1 and yHMPu5000034631_Martiniozyma_abiesophila@Seq_9182 and GCV2) or (GCV3 and GCV1 and yHMPu5000034631_Martiniozyma_abiesophila@Seq_9182 and yHAB155_Kazachstania_spencerorum@Seq_3771) or (GCV3 and GCV1 and yHMPu5000034952_Citeromyces_siamensis@Seq_5925 and Hanseniaspora_vinae@Seq_2950) or (GCV3 and GCV1 and yHMPu5000034952_Citeromyces_siamensis@Seq_5925 and Lachancea_waltii@Seq_272) or (GCV3 and GCV1 and yHMPu5000034952_Citeromyces_siamensis@Seq_5925 and GCV2) or (GCV3 and GCV1 and yHMPu5000034952_Citeromyces_siamensis@Seq_5925 and yHAB155_Kazachstania_spencerorum@Seq_3771)

150. glycine-cleavage system (lipoamide), EC 1.4.4.2, 1.8.1.4, 2.1.2.10
   S(8)-aminomethyldihydrolipoamide + THF -> 5,10-methylenetetrahydrofolate + ammonium + dihydrolipoamide  (mitochondrion)
   Genes: (GCV3 and GCV1 and LPD1 and Hanseniaspora_vinae@Seq_2950) or (GCV3 and GCV1 and LPD1 and Lachancea_waltii@Seq_272) or (GCV3 and GCV1 and LPD1 and GCV2) or (GCV3 and GCV1 and LPD1 and yHAB155_Kazachstania_spencerorum@Seq_3771) or (GCV3 and GCV1 and yHMPu5000034631_Martiniozyma_abiesophila@Seq_9182 and Hanseniaspora_vinae@Seq_2950) or (GCV3 and GCV1 and yHMPu5000034631_Martiniozyma_abiesophila@Seq_9182 and Lachancea_waltii@Seq_272) or (GCV3 and GCV1 and yHMPu5000034631_Martiniozyma_abiesophila@Seq_9182 and GCV2) or (GCV3 and GCV1 and yHMPu5000034631_Martiniozyma_abiesophila@Seq_9182 and yHAB155_Kazachstania_spencerorum@Seq_3771) or (GCV3 and GCV1 and yHMPu5000034952_Citeromyces_siamensis@Seq_5925 and Hanseniaspora_vinae@Seq_2950) or (GCV3 and GCV1 and yHMPu5000034952_Citeromyces_siamensis@Seq_5925 and Lachancea_waltii@Seq_272) or (GCV3 and GCV1 and yHMPu5000034952_Citeromyces_siamensis@Seq_5925 and GCV2) or (GCV3 and GCV1 and yHMPu5000034952_Citeromyces_siamensis@Seq_5925 and yHAB155_Kazachstania_spencerorum@Seq_3771)

151. glycine hydroxymethyltransferase, EC 2.1.2.1
   L-serine + THF <-> 5,10-methylenetetrahydrofolate + H2O + L-glycine  (mitochondrion)
   Genes: Metschnikowia_lockheadii@Seq_2753 or SHM1 or yHAB166_Kazachstania_yakushimaensis@Seq_4035 or yHMPu5000034902_Ogataea_minuta@Seq_854

152. glycine cleavage system, EC 1.4.4.2, 1.8.1.4, 2.1.2.10
   L-glycine + NAD + THF -> 5,10-methylenetetrahydrofolate + ammonium + CO2 + NADH  (mitochondrion)
   Genes: (GCV3 and GCV1 and LPD1 and Hanseniaspora_vinae@Seq_2950) or (GCV3 and GCV1 and LPD1 and Lachancea_waltii@Seq_272) or (GCV3 and GCV1 and LPD1 and GCV2) or (GCV3 and GCV1 and LPD1 and yHAB155_Kazachstania_spencerorum@Seq_3771) or (GCV3 and GCV1 and yHMPu5000034631_Martiniozyma_abiesophila@Seq_9182 and Hanseniaspora_vinae@Seq_2950) or (GCV3 and GCV1 and yHMPu5000034631_Martiniozyma_abiesophila@Seq_9182 and Lachancea_waltii@Seq_272) or (GCV3 and GCV1 and yHMPu5000034631_Martiniozyma_abiesophila@Seq_9182 and GCV2) or (GCV3 and GCV1 and yHMPu5000034631_Martiniozyma_abiesophila@Seq_9182 and yHAB155_Kazachstania_spencerorum@Seq_3771) or (GCV3 and GCV1 and yHMPu5000034952_Citeromyces_siamensis@Seq_5925 and Hanseniaspora_vinae@Seq_2950) or (GCV3 and GCV1 and yHMPu5000034952_Citeromyces_siamensis@Seq_5925 and Lachancea_waltii@Seq_272) or (GCV3 and GCV1 and yHMPu5000034952_Citeromyces_siamensis@Seq_5925 and GCV2) or (GCV3 and GCV1 and yHMPu5000034952_Citeromyces_siamensis@Seq_5925 and yHAB155_Kazachstania_spencerorum@Seq_3771)

153. glycine-cleavage complex (lipoylprotein), EC 1.4.4.2, 1.8.1.4, 2.1.2.10
   H+ + L-glycine + lipoylprotein -> CO2 + S(8)-aminomethyldihydrolipoylprotein  (mitochondrion)
   Genes: (GCV3 and GCV1 and LPD1 and Hanseniaspora_vinae@Seq_2950) or (GCV3 and GCV1 and LPD1 and Lachancea_waltii@Seq_272) or (GCV3 and GCV1 and LPD1 and GCV2) or (GCV3 and GCV1 and LPD1 and yHAB155_Kazachstania_spencerorum@Seq_3771) or (GCV3 and GCV1 and yHMPu5000034631_Martiniozyma_abiesophila@Seq_9182 and Hanseniaspora_vinae@Seq_2950) or (GCV3 and GCV1 and yHMPu5000034631_Martiniozyma_abiesophila@Seq_9182 and Lachancea_waltii@Seq_272) or (GCV3 and GCV1 and yHMPu5000034631_Martiniozyma_abiesophila@Seq_9182 and GCV2) or (GCV3 and GCV1 and yHMPu5000034631_Martiniozyma_abiesophila@Seq_9182 and yHAB155_Kazachstania_spencerorum@Seq_3771) or (GCV3 and GCV1 and yHMPu5000034952_Citeromyces_siamensis@Seq_5925 and Hanseniaspora_vinae@Seq_2950) or (GCV3 and GCV1 and yHMPu5000034952_Citeromyces_siamensis@Seq_5925 and Lachancea_waltii@Seq_272) or (GCV3 and GCV1 and yHMPu5000034952_Citeromyces_siamensis@Seq_5925 and GCV2) or (GCV3 and GCV1 and yHMPu5000034952_Citeromyces_siamensis@Seq_5925 and yHAB155_Kazachstania_spencerorum@Seq_3771)

154. glycine-cleavage complex (lipoylprotein), EC 1.4.4.2, 1.8.1.4, 2.1.2.10
   S(8)-aminomethyldihydrolipoylprotein + THF -> 5,10-methylenetetrahydrofolate + ammonium + dihydrolipoylprotein  (mitochondrion)
   Genes: (GCV3 and GCV1 and LPD1 and Hanseniaspora_vinae@Seq_2950) or (GCV3 and GCV1 and LPD1 and Lachancea_waltii@Seq_272) or (GCV3 and GCV1 and LPD1 and GCV2) or (GCV3 and GCV1 and LPD1 and yHAB155_Kazachstania_spencerorum@Seq_3771) or (GCV3 and GCV1 and yHMPu5000034631_Martiniozyma_abiesophila@Seq_9182 and Hanseniaspora_vinae@Seq_2950) or (GCV3 and GCV1 and yHMPu5000034631_Martiniozyma_abiesophila@Seq_9182 and Lachancea_waltii@Seq_272) or (GCV3 and GCV1 and yHMPu5000034631_Martiniozyma_abiesophila@Seq_9182 and GCV2) or (GCV3 and GCV1 and yHMPu5000034631_Martiniozyma_abiesophila@Seq_9182 and yHAB155_Kazachstania_spencerorum@Seq_3771) or (GCV3 and GCV1 and yHMPu5000034952_Citeromyces_siamensis@Seq_5925 and Hanseniaspora_vinae@Seq_2950) or (GCV3 and GCV1 and yHMPu5000034952_Citeromyces_siamensis@Seq_5925 and Lachancea_waltii@Seq_272) or (GCV3 and GCV1 and yHMPu5000034952_Citeromyces_siamensis@Seq_5925 and GCV2) or (GCV3 and GCV1 and yHMPu5000034952_Citeromyces_siamensis@Seq_5925 and yHAB155_Kazachstania_spencerorum@Seq_3771)

155. glycine-cleavage complex (lipoylprotein), EC 1.4.4.2, 1.8.1.4, 2.1.2.10
   dihydrolipoylprotein + NAD -> H+ + lipoylprotein + NADH  (mitochondrion)
   Genes: (GCV3 and GCV1 and LPD1 and Hanseniaspora_vinae@Seq_2950) or (GCV3 and GCV1 and LPD1 and Lachancea_waltii@Seq_272) or (GCV3 and GCV1 and LPD1 and GCV2) or (GCV3 and GCV1 and LPD1 and yHAB155_Kazachstania_spencerorum@Seq_3771) or (GCV3 and GCV1 and yHMPu5000034631_Martiniozyma_abiesophila@Seq_9182 and Hanseniaspora_vinae@Seq_2950) or (GCV3 and GCV1 and yHMPu5000034631_Martiniozyma_abiesophila@Seq_9182 and Lachancea_waltii@Seq_272) or (GCV3 and GCV1 and yHMPu5000034631_Martiniozyma_abiesophila@Seq_9182 and GCV2) or (GCV3 and GCV1 and yHMPu5000034631_Martiniozyma_abiesophila@Seq_9182 and yHAB155_Kazachstania_spencerorum@Seq_3771) or (GCV3 and GCV1 and yHMPu5000034952_Citeromyces_siamensis@Seq_5925 and Hanseniaspora_vinae@Seq_2950) or (GCV3 and GCV1 and yHMPu5000034952_Citeromyces_siamensis@Seq_5925 and Lachancea_waltii@Seq_272) or (GCV3 and GCV1 and yHMPu5000034952_Citeromyces_siamensis@Seq_5925 and GCV2) or (GCV3 and GCV1 and yHMPu5000034952_Citeromyces_siamensis@Seq_5925 and yHAB155_Kazachstania_spencerorum@Seq_3771)

156. succinate-CoA ligase (ADP-forming), EC 6.2.1.5
   ADP + phosphate + succinyl-CoA -> ATP + CoA + succinate  (mitochondrion)
   Genes: (Metschnikowia_drakensbergensis@Seq_4941 and LSC1) or (Metschnikowia_drakensbergensis@Seq_4941 and yHMPu5000035335_Candida_blattae@Seq_770) or (LSC2 and LSC1) or (LSC2 and yHMPu5000035335_Candida_blattae@Seq_770) or (yHAB159_Kazachstania_solicola@Seq_3231 and LSC1) or (yHAB159_Kazachstania_solicola@Seq_3231 and yHMPu5000035335_Candida_blattae@Seq_770)

157. succinate dehydrogenase (ubiquinone-6), EC 1.3.5.1
   succinate + ubiquinone-6 <-> fumarate + ubiquinol-6  (mitochondrion)
   Genes: (SDH4 and Spathaspora_hagerdaliae@Seq_3169 and SDH3 and Naumovozyma_dairenensis@Seq_2527) or (SDH4 and Spathaspora_hagerdaliae@Seq_3169 and SDH3 and SDH2) or (SDH4 and Spathaspora_hagerdaliae@Seq_3169 and SDH3 and yHMPu5000034631_Martiniozyma_abiesophila@Seq_10232) or (SDH4 and Spathaspora_hagerdaliae@Seq_3169 and SDH3 and yHMPu5000034952_Citeromyces_siamensis@Seq_12034) or (SDH4 and Spathaspora_hagerdaliae@Seq_3169 and SDH3 and yHMPu5000035662_Meyerozyma_caribbica@Seq_4356) or (SDH4 and SDH1 and SDH3 and Naumovozyma_dairenensis@Seq_2527) or (SDH4 and SDH1 and SDH3 and SDH2) or (SDH4 and SDH1 and SDH3 and yHMPu5000034631_Martiniozyma_abiesophila@Seq_10232) or (SDH4 and SDH1 and SDH3 and yHMPu5000034952_Citeromyces_siamensis@Seq_12034) or (SDH4 and SDH1 and SDH3 and yHMPu5000035662_Meyerozyma_caribbica@Seq_4356) or (SDH4 and yHMPu5000034950_Citeromyces_hawaiiensis@Seq_2627 and SDH3 and Naumovozyma_dairenensis@Seq_2527) or (SDH4 and yHMPu5000034950_Citeromyces_hawaiiensis@Seq_2627 and SDH3 and SDH2) or (SDH4 and yHMPu5000034950_Citeromyces_hawaiiensis@Seq_2627 and SDH3 and yHMPu5000034631_Martiniozyma_abiesophila@Seq_10232) or (SDH4 and yHMPu5000034950_Citeromyces_hawaiiensis@Seq_2627 and SDH3 and yHMPu5000034952_Citeromyces_siamensis@Seq_12034) or (SDH4 and yHMPu5000034950_Citeromyces_hawaiiensis@Seq_2627 and SDH3 and yHMPu5000035662_Meyerozyma_caribbica@Seq_4356) or (SDH4 and yHMPu5000034952_Citeromyces_siamensis@Seq_1636 and SDH3 and Naumovozyma_dairenensis@Seq_2527) or (SDH4 and yHMPu5000034952_Citeromyces_siamensis@Seq_1636 and SDH3 and SDH2) or (SDH4 and yHMPu5000034952_Citeromyces_siamensis@Seq_1636 and SDH3 and yHMPu5000034631_Martiniozyma_abiesophila@Seq_10232) or (SDH4 and yHMPu5000034952_Citeromyces_siamensis@Seq_1636 and SDH3 and yHMPu5000034952_Citeromyces_siamensis@Seq_12034) or (SDH4 and yHMPu5000034952_Citeromyces_siamensis@Seq_1636 and SDH3 and yHMPu5000035662_Meyerozyma_caribbica@Seq_4356) or (SDH4 and yHMPu5000035031_Candida_kruisii@Seq_5500 and SDH3 and Naumovozyma_dairenensis@Seq_2527) or (SDH4 and yHMPu5000035031_Candida_kruisii@Seq_5500 and SDH3 and SDH2) or (SDH4 and yHMPu5000035031_Candida_kruisii@Seq_5500 and SDH3 and yHMPu5000034631_Martiniozyma_abiesophila@Seq_10232) or (SDH4 and yHMPu5000035031_Candida_kruisii@Seq_5500 and SDH3 and yHMPu5000034952_Citeromyces_siamensis@Seq_12034) or (SDH4 and yHMPu5000035031_Candida_kruisii@Seq_5500 and SDH3 and yHMPu5000035662_Meyerozyma_caribbica@Seq_4356) or (SDH4 and yHMPu5000035041_Ambrosiozyma_pseudovanderkliftii@Seq_4070 and SDH3 and Naumovozyma_dairenensis@Seq_2527) or (SDH4 and yHMPu5000035041_Ambrosiozyma_pseudovanderkliftii@Seq_4070 and SDH3 and SDH2) or (SDH4 and yHMPu5000035041_Ambrosiozyma_pseudovanderkliftii@Seq_4070 and SDH3 and yHMPu5000034631_Martiniozyma_abiesophila@Seq_10232) or (SDH4 and yHMPu5000035041_Ambrosiozyma_pseudovanderkliftii@Seq_4070 and SDH3 and yHMPu5000034952_Citeromyces_siamensis@Seq_12034) or (SDH4 and yHMPu5000035041_Ambrosiozyma_pseudovanderkliftii@Seq_4070 and SDH3 and yHMPu5000035662_Meyerozyma_caribbica@Seq_4356) or (SDH4 and yHMPu5000035041_Ambrosiozyma_pseudovanderkliftii@Seq_954 and SDH3 and Naumovozyma_dairenensis@Seq_2527) or (SDH4 and yHMPu5000035041_Ambrosiozyma_pseudovanderkliftii@Seq_954 and SDH3 and SDH2) or (SDH4 and yHMPu5000035041_Ambrosiozyma_pseudovanderkliftii@Seq_954 and SDH3 and yHMPu5000034631_Martiniozyma_abiesophila@Seq_10232) or (SDH4 and yHMPu5000035041_Ambrosiozyma_pseudovanderkliftii@Seq_954 and SDH3 and yHMPu5000034952_Citeromyces_siamensis@Seq_12034) or (SDH4 and yHMPu5000035041_Ambrosiozyma_pseudovanderkliftii@Seq_954 and SDH3 and yHMPu5000035662_Meyerozyma_caribbica@Seq_4356)

158. fumarase, EC 4.2.1.2
   fumarate + H2O <-> (S)-malate  (mitochondrion)
   Genes: Metschnikowia_lockheadii@Seq_1491 or FUM1 or yHAB155_Kazachstania_spencerorum@Seq_3898 or yHMPu5000034950_Citeromyces_hawaiiensis@Seq_4031 or yHMPu5000034952_Citeromyces_siamensis@Seq_5495 or yHMPu5000041840_Candida_wancherniae@Seq_4817

159. malate dehydrogenase, EC 1.1.1.37
   (S)-malate + NAD <-> H+ + NADH + oxaloacetate  (mitochondrion)
   Genes: MDH1 or yHAB159_Kazachstania_solicola@Seq_2205

160. 2-methylcitrate synthase, EC 2.3.3.1
   H2O + oxaloacetate + propionyl-CoA -> 2-methylcitrate + CoA + H+  (mitochondrion)
   Genes: CIT3

161. valine transaminase, mitochondiral, EC 2.6.1.42
   2-oxoglutarate + L-valine <-> 3-methyl-2-oxobutanoate + L-glutamate  (mitochondrion)
   Genes: BAT1 or yHAB155_Kazachstania_spencerorum@Seq_281 or yHAB166_Kazachstania_yakushimaensis@Seq_1426 or yHAB166_Kazachstania_yakushimaensis@Seq_638 or yHMPu5000026145_Ambrosiozyma_vanderkliftii@Seq_5611 or yHMPu5000035665_Middelhovenomyces_tepae@Seq_6032

162. ornithine transacetylase, EC 2.3.1.1, 2.3.1.35
   L-glutamate + N(2)-acetyl-L-ornithine -> N-acetyl-L-glutamate + ornithine  (mitochondrion)
   Genes: ARG7

163. homocitrate synthase, EC 2.3.3.14
   2-oxoglutarate + acetyl-CoA + H2O -> CoA + H+ + homocitrate  (mitochondrion)
   Genes: Candida_sojae@Seq_1603 or Metschnikowia_borealis@Seq_1334 or Metschnikowia_borealis@Seq_3122 or Metschnikowia_ipomoeae@Seq_5077 or Saccharomyces_eubayanus@Seq_3892 or LYS21 or yHMPu5000034604_Sporopachydermia_lactativora@Seq_3827 or yHMPu5000034631_Martiniozyma_abiesophila@Seq_12460 or yHMPu5000034665_Kodamaea_laetipori@Seq_1974 or yHMPu5000034665_Kodamaea_laetipori@Seq_3839 or yHMPu5000034670_Blastobotrys_proliferans@Seq_3381 or yHMPu5000034952_Citeromyces_siamensis@Seq_3768 or yHMPu5000034952_Citeromyces_siamensis@Seq_661

164. 2-methylcitrate dehydratase, EC 4.2.1.36
   homocitrate <-> but-1-ene-1,2,4-tricarboxylic acid + H2O  (mitochondrion)
   Genes: Spathaspora_gorwiae@Seq_4610 or LYS4 or yHMPu5000034950_Citeromyces_hawaiiensis@Seq_766

165. homoacontinate hydratase, EC 4.2.1.36
   but-1-ene-1,2,4-tricarboxylic acid + H2O <-> homoisocitrate  (mitochondrion)
   Genes: Metschnikowia_arizonensis@Seq_254 or Metschnikowia_lockheadii@Seq_3653 or Spathaspora_gorwiae@Seq_4610 or LYS4 or ACO2 or yHAB155_Kazachstania_spencerorum@Seq_2824 or yHAB155_Kazachstania_spencerorum@Seq_2874 or yHMPu5000034655_Botryozyma_nematodophila@Seq_7088 or yHMPu5000034655_Botryozyma_nematodophila@Seq_7130 or yHMPu5000034673_Blastobotrys_nivea@Seq_7588 or yHMPu5000034918_Nakazawaea_holstii@Seq_1659 or yHMPu5000034918_Nakazawaea_holstii@Seq_1852 or yHMPu5000034918_Nakazawaea_holstii@Seq_4004 or yHMPu5000034918_Nakazawaea_holstii@Seq_4259 or yHMPu5000034950_Citeromyces_hawaiiensis@Seq_1684 or yHMPu5000034950_Citeromyces_hawaiiensis@Seq_766 or yHMPu5000034952_Citeromyces_siamensis@Seq_2436 or yHMPu5000034952_Citeromyces_siamensis@Seq_5426 or yHMPu5000035672_Phaffomyces_thermotolerans@Seq_5085 or yHMPu5000035675_Kregervanrija_fluxuum@Seq_3702

166. homoisocitrate dehydrogenase, EC 1.1.1.87
   homoisocitrate + NAD -> 2-oxoadipic acid + CO2 + H+ + NADH  (mitochondrion)
   Genes: LYS12 or yHMPu5000035658_Starmera_amethionina@Seq_3659

167. isocitrate dehydrogenase, EC 1.1.1.42
   isocitrate + NADP(+) -> 2-oxoglutarate + CO2 + NADPH  (mitochondrion)
   Genes: Ambrosiozyma_monospora@Seq_854 or Metschnikowia_hawaiiensis@Seq_4300 or IDP1 or yHAB166_Kazachstania_yakushimaensis@Seq_2657 or yHMPu5000034950_Citeromyces_hawaiiensis@Seq_2199 or yHMPu5000034952_Citeromyces_siamensis@Seq_1236 or yHMPu5000034952_Citeromyces_siamensis@Seq_2900 or yHMPu5000034952_Citeromyces_siamensis@Seq_6725 or yHMPu5000034973_Danielozyma_ontarioensis@Seq_3904 or yHMPu5000034973_Danielozyma_ontarioensis@Seq_662 or yHMPu5000035335_Candida_blattae@Seq_995

168. aldehyde dehydrogenase (indole-3-acetaldehyde, NADP), EC 1.2.1.5
   H2O + indol-3-ylacetaldehyde + NADP(+) -> 2 H+ + indole-3-acetate + NADPH  (mitochondrion)
   Genes: ALD5 or yHAB134_Kazachstania_turicensis@Seq_2342 or yHAB158_Kazachstania_viticola@Seq_5305 or yHAB166_Kazachstania_yakushimaensis@Seq_248 or yHMPu5000034952_Citeromyces_siamensis@Seq_4262 or yHMPu5000034967_Candida_freyschussii@Seq_2194 or yHMPu5000034998_Cephaloascus_albidus@Seq_208 or yHMPu5000035018_Candida_canberraensis@Seq_585

169. 3',5'-bisphosphate nucleotidase, EC 3.1.3.7
   adenosine 3',5'-bismonophosphate + H2O -> AMP + phosphate  (cytoplasm)
   Genes: MET22

170. acetolactate synthase, EC 2.2.1.6
   H+ + 2 pyruvate -> 2-acetyllactic acid + CO2  (mitochondrion)
   Genes: (ILV6 and Metschnikowia_borealis@Seq_1184) or (ILV6 and Metschnikowia_mauinuiana@Seq_1041) or (ILV6 and ILV2) or (ILV6 and yHAB134_Kazachstania_turicensis@Seq_719) or (ILV6 and yHMPu5000034673_Blastobotrys_nivea@Seq_8870) or (ILV6 and yHMPu5000034877_Tetrapisispora_namnaonensis@Seq_1500) or (ILV6 and yHMPu5000034877_Tetrapisispora_namnaonensis@Seq_5739) or (ILV6 and yHMPu5000035665_Middelhovenomyces_tepae@Seq_3410) or Metschnikowia_borealis@Seq_1184 or Metschnikowia_mauinuiana@Seq_1041 or ILV2 or yHAB134_Kazachstania_turicensis@Seq_719 or yHMPu5000034673_Blastobotrys_nivea@Seq_8870 or yHMPu5000034877_Tetrapisispora_namnaonensis@Seq_1500 or yHMPu5000034877_Tetrapisispora_namnaonensis@Seq_5739 or yHMPu5000035665_Middelhovenomyces_tepae@Seq_3410

171. acetohydroxy acid isomeroreductase, EC 1.1.1.86
   2-acetyllactic acid + H+ + NADPH -> (R)-2,3-dihydroxy-3-methylbutanoate + NADP(+)  (mitochondrion)
   Genes: Ambrosiozyma_monospora@Seq_6876 or Metschnikowia_hamakuensis@Seq_3826 or Metschnikowia_ipomoeae@Seq_2167 or Metschnikowia_lockheadii@Seq_3880 or ILV5 or yHMPu5000034631_Martiniozyma_abiesophila@Seq_5378

172. dihydroxy-acid dehydratase (2,3-dihydroxy-3-methylbutanoate), EC 4.2.1.9
   (R)-2,3-dihydroxy-3-methylbutanoate -> 3-methyl-2-oxobutanoate + H2O  (mitochondrion)
   Genes: ILV3 or yHAB147_Kazachstania_taianensis@Seq_4813 or yHAB155_Kazachstania_spencerorum@Seq_4100 or yHMPu5000034947_Ambrosiozyma_philentoma@Seq_1769 or yHMPu5000034947_Ambrosiozyma_philentoma@Seq_3826 or yHMPu5000034952_Citeromyces_siamensis@Seq_7723 or yHMPu5000035261_Candida_ponderosae@Seq_1616

173. acetyl-CoA C-acyltransferase (palmitoyl-CoA), EC 2.3.1.16
   3-oxooctadecanoyl-CoA + CoA -> acetyl-CoA + palmitoyl-CoA  (peroxisome)
   Genes: POT1

174. citrate synthase, peroxisomal, EC 2.3.3.16
   acetyl-CoA + H2O + oxaloacetate -> citrate + CoA + H+  (peroxisome)
   Genes: Metschnikowia_cerradonensis@Seq_2958 or Metschnikowia_hamakuensis@Seq_3877 or Metschnikowia_hamakuensis@Seq_490 or CIT1 or yHAB155_Kazachstania_spencerorum@Seq_6211 or yHMPu5000034950_Citeromyces_hawaiiensis@Seq_164 or yHMPu5000034950_Citeromyces_hawaiiensis@Seq_5607 or yHMPu5000034952_Citeromyces_siamensis@Seq_10079

175. acetyl-CoA C-acyltransferase (tetracosanoyl-CoA), EC 2.3.1.16
   3-oxohexacosanoyl-CoA + CoA -> acetyl-CoA + tetracosanoyl-CoA  (peroxisome)
   Genes: POT1

176. acetyl-CoA C-acyltransferase (myristoyl-CoA), EC 2.3.1.16
   3-oxopalmitoyl-CoA + CoA -> acetyl-CoA + myristoyl-CoA  (peroxisome)
   Genes: POT1

177. acetyl-CoA C-acyltransferase (lauroyl-CoA), EC 2.3.1.16
   3-oxotetradecanoyl-CoA + CoA -> acetyl-CoA + lauroyl-CoA  (peroxisome)
   Genes: POT1

178. acetyl-CoA C-acyltransferase (octanoyl-CoA), EC 2.3.1.16
   3-oxodecanoyl-CoA + CoA -> acetyl-CoA + octanoyl-CoA  (peroxisome)
   Genes: POT1

179. acetyl-CoA C-acyltransferase (decanoyl-CoA), EC 2.3.1.16
   3-oxolauroyl-CoA + CoA -> acetyl-CoA + decanoyl-CoA  (peroxisome)
   Genes: POT1

180. acetyl-CoA synthetase nuclear, EC 6.2.1.1
   acetate + ATP + CoA -> acetyl-CoA + AMP + diphosphate  (nucleus)
   Genes: Metschnikowia_ipomoeae@Seq_3027 or ACS1 or yHAB159_Kazachstania_solicola@Seq_2359

181. homocitrate synthase, EC 2.3.3.14
   2-oxoglutarate + acetyl-CoA + H2O -> CoA + H+ + homocitrate  (nucleus)
   Genes: Candida_sojae@Seq_1603 or Metschnikowia_borealis@Seq_1334 or Metschnikowia_borealis@Seq_3122 or Metschnikowia_ipomoeae@Seq_5077 or Saccharomyces_eubayanus@Seq_3892 or LYS21 or yHMPu5000034604_Sporopachydermia_lactativora@Seq_3827 or yHMPu5000034631_Martiniozyma_abiesophila@Seq_12460 or yHMPu5000034665_Kodamaea_laetipori@Seq_1974 or yHMPu5000034665_Kodamaea_laetipori@Seq_3839 or yHMPu5000034670_Blastobotrys_proliferans@Seq_3381 or yHMPu5000034952_Citeromyces_siamensis@Seq_3768 or yHMPu5000034952_Citeromyces_siamensis@Seq_661

182. adenosine monophosphate deaminase, EC 3.5.4.6
   AMP + H+ + H2O -> ammonium + IMP  (cytoplasm)
   Genes: AMD1 or yHAB153_Kazachstania_rosinii@Seq_1024

183. adenylate kinase, EC 2.7.4.3
   AMP + ATP -> 2 ADP  (cytoplasm)
   Genes: FAP7 or ADK1 or yHAB155_Kazachstania_spencerorum@Seq_5189 or yHAB166_Kazachstania_yakushimaensis@Seq_3305 or yHMPu5000035044_Barnettozyma_californica@Seq_1720

184. adenylate kinase, EC 2.7.4.10
   AMP + ATP -> 2 ADP  (mitochondrion)
   Genes: ADK2

185. adenylate kinase (GTP), EC 2.7.4.10
   AMP + GTP <-> ADP + GDP  (mitochondrion)
   Genes: ADK2

186. adenylosuccinate lyase, EC 4.3.2.2
   adenylo-succinate <-> AMP + fumarate  (cytoplasm)
   Genes: Metschnikowia_hamakuensis@Seq_2450 or ADE13 or yHMPu5000034631_Martiniozyma_abiesophila@Seq_424 or yHMPu5000035261_Candida_ponderosae@Seq_3663

187. argininosuccinate lyase, EC 4.3.2.1
   (N(omega)-L-arginino)succinic acid <-> fumarate + L-arginine  (cytoplasm)
   Genes: DED81 or yHAB159_Kazachstania_solicola@Seq_4389 or yHMPu5000034952_Citeromyces_siamensis@Seq_12516 or yHMPu5000034952_Citeromyces_siamensis@Seq_1791

188. fumarase, cytoplasmic, EC 4.2.1.2
   fumarate + H2O <-> (S)-malate  (cytoplasm)
   Genes: Metschnikowia_lockheadii@Seq_1491 or FUM1 or yHAB155_Kazachstania_spencerorum@Seq_3898 or yHMPu5000034950_Citeromyces_hawaiiensis@Seq_4031 or yHMPu5000034952_Citeromyces_siamensis@Seq_5495 or yHMPu5000041840_Candida_wancherniae@Seq_4817

189. arginase, EC 3.5.3.1
   H2O + L-arginine -> ornithine + urea  (cytoplasm)
   Genes: CAR1

190. ornithine carbamoyltransferase, EC 2.1.3.3
   carbamoyl phosphate + ornithine -> H+ + L-citrulline + phosphate  (cytoplasm)
   Genes: ARG3 or yHMPu5000034631_Martiniozyma_abiesophila@Seq_6537 or yHMPu5000035274_Wickerhamomyces_alni@Seq_3145

191. argininosuccinate synthase, EC 6.3.4.5
   ATP + L-aspartate + L-citrulline <-> (N(omega)-L-arginino)succinic acid + AMP + diphosphate + H+  (cytoplasm)
   Genes: ARG1 or yHMPu5000026142_Citeromyces_matritensis@Seq_781 or yHMPu5000034952_Citeromyces_siamensis@Seq_12584 or yHMPu5000035675_Kregervanrija_fluxuum@Seq_2852

192. ornithine decarboxylase, EC 4.1.1.17
   H+ + ornithine -> CO2 + putrescine  (cytoplasm)
   Genes: SPE1

193. mitochondrial alcohol dehydrogenase, EC 1.1.1.1
   acetaldehyde + H+ + NADH -> ethanol + NAD  (mitochondrion)
   Genes: Ambrosiozyma_monospora@Seq_5498 or Candida_sojae@Seq_4481 or Lachancea_waltii@Seq_3459 or Pachysolen_tannophilus@Seq_4739 or ADH4 or ADH3 or Yarrowia_lipolytica@Seq_5476 or yHAB134_Kazachstania_turicensis@Seq_3136 or yHAB158_Kazachstania_viticola@Seq_2515 or yHAB166_Kazachstania_yakushimaensis@Seq_1934 or yHMPu5000034952_Citeromyces_siamensis@Seq_2063 or yHMPu5000034952_Citeromyces_siamensis@Seq_8200 or yHMPu5000034963_Hanseniaspora_clermontiae@Seq_316 or yHMPu5000035695_Hanseniaspora_pseudoguilliermondii@Seq_2273 or yHMPu5000035695_Hanseniaspora_pseudoguilliermondii@Seq_2569 or yHMPu5000035695_Hanseniaspora_pseudoguilliermondii@Seq_4250 or yHMPu5000041818_Magnusiomyces_tetrasperma@Seq_368 or yHMPu5000041818_Magnusiomyces_tetrasperma@Seq_5934 or yHMPu5000041818_Magnusiomyces_tetrasperma@Seq_72 or yHMPu5000041818_Magnusiomyces_tetrasperma@Seq_8051

194. aldehyde dehydrogenase (2-methylbutanol, NAD), EC 1.1.1.1
   2-methylbutanal + H+ + NADH -> 2-methylbutanol + NAD  (mitochondrion)
   Genes: Ambrosiozyma_monospora@Seq_5498 or Candida_sojae@Seq_4481 or Lachancea_waltii@Seq_3459 or Pachysolen_tannophilus@Seq_4739 or ADH4 or ADH3 or Yarrowia_lipolytica@Seq_5476 or yHAB134_Kazachstania_turicensis@Seq_3136 or yHAB158_Kazachstania_viticola@Seq_2515 or yHAB166_Kazachstania_yakushimaensis@Seq_1934 or yHMPu5000034952_Citeromyces_siamensis@Seq_2063 or yHMPu5000034952_Citeromyces_siamensis@Seq_8200 or yHMPu5000034963_Hanseniaspora_clermontiae@Seq_316 or yHMPu5000035695_Hanseniaspora_pseudoguilliermondii@Seq_2273 or yHMPu5000035695_Hanseniaspora_pseudoguilliermondii@Seq_2569 or yHMPu5000035695_Hanseniaspora_pseudoguilliermondii@Seq_4250 or yHMPu5000041818_Magnusiomyces_tetrasperma@Seq_368 or yHMPu5000041818_Magnusiomyces_tetrasperma@Seq_5934 or yHMPu5000041818_Magnusiomyces_tetrasperma@Seq_72 or yHMPu5000041818_Magnusiomyces_tetrasperma@Seq_8051

195. aldehyde dehydrogenase (2-phenylethanol, NAD), EC 1.1.1.-, 1.1.1.1, 1.1.1.284
   H+ + NADH + phenylacetaldehyde -> 2-phenylethanol + NAD  (cytoplasm)
   Genes: Ambrosiozyma_monospora@Seq_5498 or Candida_sojae@Seq_4481 or Pachysolen_tannophilus@Seq_4739 or SFA1 or ADH3 or Yarrowia_lipolytica@Seq_5476 or yHAB134_Kazachstania_turicensis@Seq_3136 or yHAB155_Kazachstania_spencerorum@Seq_4802 or yHAB158_Kazachstania_viticola@Seq_2515 or yHAB166_Kazachstania_yakushimaensis@Seq_1934 or yHMPu5000034952_Citeromyces_siamensis@Seq_2063 or yHMPu5000034952_Citeromyces_siamensis@Seq_8200 or yHMPu5000034963_Hanseniaspora_clermontiae@Seq_316 or yHMPu5000035695_Hanseniaspora_pseudoguilliermondii@Seq_2273 or yHMPu5000035695_Hanseniaspora_pseudoguilliermondii@Seq_2569 or yHMPu5000035695_Hanseniaspora_pseudoguilliermondii@Seq_4250 or yHMPu5000041818_Magnusiomyces_tetrasperma@Seq_368 or yHMPu5000041818_Magnusiomyces_tetrasperma@Seq_5934 or yHMPu5000041818_Magnusiomyces_tetrasperma@Seq_72 or yHMPu5000041818_Magnusiomyces_tetrasperma@Seq_8051

196. aldehyde dehydrogenase (2-phenylethanol, NAD), EC 1.1.1.1
   H+ + NADH + phenylacetaldehyde -> 2-phenylethanol + NAD  (mitochondrion)
   Genes: Ambrosiozyma_monospora@Seq_5498 or Candida_sojae@Seq_4481 or Lachancea_waltii@Seq_3459 or Pachysolen_tannophilus@Seq_4739 or ADH4 or ADH3 or Yarrowia_lipolytica@Seq_5476 or yHAB134_Kazachstania_turicensis@Seq_3136 or yHAB158_Kazachstania_viticola@Seq_2515 or yHAB166_Kazachstania_yakushimaensis@Seq_1934 or yHMPu5000034952_Citeromyces_siamensis@Seq_2063 or yHMPu5000034952_Citeromyces_siamensis@Seq_8200 or yHMPu5000034963_Hanseniaspora_clermontiae@Seq_316 or yHMPu5000035695_Hanseniaspora_pseudoguilliermondii@Seq_2273 or yHMPu5000035695_Hanseniaspora_pseudoguilliermondii@Seq_2569 or yHMPu5000035695_Hanseniaspora_pseudoguilliermondii@Seq_4250 or yHMPu5000041818_Magnusiomyces_tetrasperma@Seq_368 or yHMPu5000041818_Magnusiomyces_tetrasperma@Seq_5934 or yHMPu5000041818_Magnusiomyces_tetrasperma@Seq_72 or yHMPu5000041818_Magnusiomyces_tetrasperma@Seq_8051

197. aldehyde dehydrogenase (2-phenylethanol, NADP), EC 1.1.1.2
   H+ + NADPH + phenylacetaldehyde -> 2-phenylethanol + NADP(+)  (cytoplasm)
   Genes: ADH7 or yHAB164_Kazachstania_aerobia@Seq_2461

198. aldehyde dehydrogenase (acetylaldehyde, NAD), EC 1.2.1.5
   acetaldehyde + H2O + NAD -> acetate + 2 H+ + NADH  (mitochondrion)
   Genes: ALD5 or yHAB134_Kazachstania_turicensis@Seq_2342 or yHAB158_Kazachstania_viticola@Seq_5305 or yHAB166_Kazachstania_yakushimaensis@Seq_248 or yHMPu5000034952_Citeromyces_siamensis@Seq_4262 or yHMPu5000034967_Candida_freyschussii@Seq_2194 or yHMPu5000034998_Cephaloascus_albidus@Seq_208 or yHMPu5000035018_Candida_canberraensis@Seq_585

199. aldehyde dehydrogenase (indole-3-acetaldehyde, NAD), EC 1.2.1.5
   H2O + indol-3-ylacetaldehyde + NAD -> 2 H+ + indole-3-acetate + NADH  (mitochondrion)
   Genes: ALD5 or yHAB134_Kazachstania_turicensis@Seq_2342 or yHAB158_Kazachstania_viticola@Seq_5305 or yHAB166_Kazachstania_yakushimaensis@Seq_248 or yHMPu5000034952_Citeromyces_siamensis@Seq_4262 or yHMPu5000034967_Candida_freyschussii@Seq_2194 or yHMPu5000034998_Cephaloascus_albidus@Seq_208 or yHMPu5000035018_Candida_canberraensis@Seq_585

200. aldehyde dehydrogenase (isoamyl alcohol, NAD), EC 1.1.1.1
   3-methylbutanal + H+ + NADH -> isoamylol + NAD  (mitochondrion)
   Genes: Ambrosiozyma_monospora@Seq_5498 or Candida_sojae@Seq_4481 or Lachancea_waltii@Seq_3459 or Pachysolen_tannophilus@Seq_4739 or ADH4 or ADH3 or Yarrowia_lipolytica@Seq_5476 or yHAB134_Kazachstania_turicensis@Seq_3136 or yHAB158_Kazachstania_viticola@Seq_2515 or yHAB166_Kazachstania_yakushimaensis@Seq_1934 or yHMPu5000034952_Citeromyces_siamensis@Seq_2063 or yHMPu5000034952_Citeromyces_siamensis@Seq_8200 or yHMPu5000034963_Hanseniaspora_clermontiae@Seq_316 or yHMPu5000035695_Hanseniaspora_pseudoguilliermondii@Seq_2273 or yHMPu5000035695_Hanseniaspora_pseudoguilliermondii@Seq_2569 or yHMPu5000035695_Hanseniaspora_pseudoguilliermondii@Seq_4250 or yHMPu5000041818_Magnusiomyces_tetrasperma@Seq_368 or yHMPu5000041818_Magnusiomyces_tetrasperma@Seq_5934 or yHMPu5000041818_Magnusiomyces_tetrasperma@Seq_72 or yHMPu5000041818_Magnusiomyces_tetrasperma@Seq_8051

201. aldehyde dehydrogenase (isobutyl alcohol, NAD), EC 1.1.1.1
   H+ + isobutyraldehyde + NADH -> isobutanol + NAD  (mitochondrion)
   Genes: Ambrosiozyma_monospora@Seq_5498 or Candida_sojae@Seq_4481 or Lachancea_waltii@Seq_3459 or Pachysolen_tannophilus@Seq_4739 or ADH4 or ADH3 or Yarrowia_lipolytica@Seq_5476 or yHAB134_Kazachstania_turicensis@Seq_3136 or yHAB158_Kazachstania_viticola@Seq_2515 or yHAB166_Kazachstania_yakushimaensis@Seq_1934 or yHMPu5000034952_Citeromyces_siamensis@Seq_2063 or yHMPu5000034952_Citeromyces_siamensis@Seq_8200 or yHMPu5000034963_Hanseniaspora_clermontiae@Seq_316 or yHMPu5000035695_Hanseniaspora_pseudoguilliermondii@Seq_2273 or yHMPu5000035695_Hanseniaspora_pseudoguilliermondii@Seq_2569 or yHMPu5000035695_Hanseniaspora_pseudoguilliermondii@Seq_4250 or yHMPu5000041818_Magnusiomyces_tetrasperma@Seq_368 or yHMPu5000041818_Magnusiomyces_tetrasperma@Seq_5934 or yHMPu5000041818_Magnusiomyces_tetrasperma@Seq_72 or yHMPu5000041818_Magnusiomyces_tetrasperma@Seq_8051

202. aldehyde dehydrogenase (tryptophol, NAD), EC 1.1.1.1
   H+ + indol-3-ylacetaldehyde + NADH -> NAD + tryptophol  (mitochondrion)
   Genes: Ambrosiozyma_monospora@Seq_5498 or Candida_sojae@Seq_4481 or Lachancea_waltii@Seq_3459 or Pachysolen_tannophilus@Seq_4739 or ADH4 or ADH3 or Yarrowia_lipolytica@Seq_5476 or yHAB134_Kazachstania_turicensis@Seq_3136 or yHAB158_Kazachstania_viticola@Seq_2515 or yHAB166_Kazachstania_yakushimaensis@Seq_1934 or yHMPu5000034952_Citeromyces_siamensis@Seq_2063 or yHMPu5000034952_Citeromyces_siamensis@Seq_8200 or yHMPu5000034963_Hanseniaspora_clermontiae@Seq_316 or yHMPu5000035695_Hanseniaspora_pseudoguilliermondii@Seq_2273 or yHMPu5000035695_Hanseniaspora_pseudoguilliermondii@Seq_2569 or yHMPu5000035695_Hanseniaspora_pseudoguilliermondii@Seq_4250 or yHMPu5000041818_Magnusiomyces_tetrasperma@Seq_368 or yHMPu5000041818_Magnusiomyces_tetrasperma@Seq_5934 or yHMPu5000041818_Magnusiomyces_tetrasperma@Seq_72 or yHMPu5000041818_Magnusiomyces_tetrasperma@Seq_8051

203. Aminobutyraldehyde dehydrogenase, EC 1.2.1.5
   4-aminobutanal + H2O + NAD -> gamma-aminobutyrate + 2 H+ + NADH  (mitochondrion)
   Genes: ALD5 or yHAB134_Kazachstania_turicensis@Seq_2342 or yHAB158_Kazachstania_viticola@Seq_5305 or yHAB166_Kazachstania_yakushimaensis@Seq_248 or yHMPu5000034952_Citeromyces_siamensis@Seq_4262 or yHMPu5000034967_Candida_freyschussii@Seq_2194 or yHMPu5000034998_Cephaloascus_albidus@Seq_208 or yHMPu5000035018_Candida_canberraensis@Seq_585

204. aspartate kinase, EC 2.7.2.4
   ATP + L-aspartate -> 4-phospho-L-aspartate + ADP  (cytoplasm)
   Genes: HOM3 or yHAB159_Kazachstania_solicola@Seq_1278

205. aspartate-semialdehyde dehydrogenase, EC 1.2.1.11
   4-phospho-L-aspartate + H+ + NADPH -> L-aspartate 4-semialdehyde + NADP(+) + phosphate  (cytoplasm)
   Genes: HOM2 or yHMPu5000026142_Citeromyces_matritensis@Seq_1151 or yHMPu5000026142_Citeromyces_matritensis@Seq_237 or yHMPu5000026142_Citeromyces_matritensis@Seq_7132 or yHMPu5000034631_Martiniozyma_abiesophila@Seq_3738 or yHMPu5000035335_Candida_blattae@Seq_3595 or yHMPu5000035673_Candida_orba@Seq_5523

206. homoserine dehydrogenase (NADH), EC 1.1.1.3
   H+ + L-aspartate 4-semialdehyde + NADH -> L-homoserine + NAD  (cytoplasm)
   Genes: HOM6 or yHMPu5000026142_Citeromyces_matritensis@Seq_6252 or yHMPu5000034952_Citeromyces_siamensis@Seq_1100

207. homoserine dehydrogenase (NADP), EC 1.1.1.3
   H+ + L-aspartate 4-semialdehyde + NADPH -> L-homoserine + NADP(+)  (cytoplasm)
   Genes: HOM6 or yHMPu5000026142_Citeromyces_matritensis@Seq_6252 or yHMPu5000034952_Citeromyces_siamensis@Seq_1100